Organism: Chitinophaga silvatica. Proteins placed by automatic annotation (unreviewed entries).

Member: starch synthase (EC 2.4.1.21). Genes: glgA (DVR12_15475, A0A3E1Y9G8)
  [(1->4)-alpha-D-glucosyl](n) + ADP-alpha-D-glucose = [(1->4)-alpha-D-glucosyl](n+1) + ADP + H(+) [RHEA:18189]
Other members. Genes: glgB (DVR12_01480, A0A3E1YGI7)

Pathway: glycogen biosynthesis (glycan biosynthesis) in Chitinophaga silvatica.
